Organism: Zopfia rhizophila CBS 207.26. Proteins placed by automatic annotation (unreviewed entries).

Sub-pathway: UDP-alpha-D-glucuronate from UDP-alpha-D-glucose
Step 1 of 1: UDP-glucose 6-dehydrogenase (EC 1.1.1.22). Genes: K469DRAFT_583030 (A0A6A6DXH5)
  UDP-alpha-D-glucose + 2 NAD(+) + H2O = UDP-alpha-D-glucuronate + 2 NADH + 3 H(+) [RHEA:23596]

Pathway: UDP-alpha-D-glucuronate biosynthesis (nucleotide-sugar biosynthesis) in Zopfia rhizophila CBS 207.26.
